# Vesicle trafficking > anterograde trafficking > vesicle tethering > TRAPP-I tethering complex > component TRAPPC4/TRS23

Organism: Zea mays
Source: MapMan bin assignment (MapMan store resource 537)

Genes assigned to this bin (2):
- LOC100193354 (trafficking protein particle complex subunit 4)
- LOC100283133 (uncharacterized LOC100283133)

Identifier: 22.1.3.1.4
Parent bin: Vesicle trafficking > anterograde trafficking > vesicle tethering > TRAPP-I tethering complex
